Chorismate biosynthesis in Brevibacterium sanguinis

Class: Metabolic intermediate biosynthesis. Proteins placed by automatic annotation (unreviewed entries).

Sub-pathway: chorismate from D-erythrose 4-phosphate and phosphoenolpyruvate
Step 1 of 7: 3-deoxy-7-phosphoheptulonate synthase (EC 2.5.1.54). Genes: DFO65_11611 (A0A366IE69)
  D-erythrose 4-phosphate + phosphoenolpyruvate + H2O = 7-phospho-2-dehydro-3-deoxy-D-arabino-heptonate + phosphate [RHEA:14717]
Step 2 of 7: 3-dehydroquinate synthase (EC 4.2.3.4). Genes: aroB (DFO65_107152, A0A366IJE0)
  7-phospho-2-dehydro-3-deoxy-D-arabino-heptonate = 3-dehydroquinate + phosphate [RHEA:21968]
Step 3 of 7: 3-dehydroquinate dehydratase (EC 4.2.1.10). Genes: aroQ (DFO65_104275, A0A366ILL2), aroD (DFO65_102127, A0A366INY1)
  3-dehydroquinate = 3-dehydroshikimate + H2O [RHEA:21096]
Step 4 of 7: shikimate dehydrogenase (NADP(+)) (EC 1.1.1.25); quinate/shikimate dehydrogenase [NAD(P)(+)] (EC 1.1.1.282); quinate/shikimate dehydrogenase (NAD(+)) (EC 1.1.1.24). Genes: aroE (DFO65_104274, A0A366IMN9)
  shikimate + NADP(+) = 3-dehydroshikimate + NADPH + H(+) [RHEA:17737]
  L-quinate + NAD(+) = 3-dehydroquinate + NADH + H(+) [RHEA:22364]
  shikimate + NAD(+) = 3-dehydroshikimate + NADH + H(+) [RHEA:17741]
Step 5 of 7: shikimate kinase (EC 2.7.1.71). Genes: aroK (DFO65_107151, A0A366IGY7)
  shikimate + ATP = 3-phosphoshikimate + ADP + H(+) [RHEA:13121]
Step 6 of 7: 3-phosphoshikimate 1-carboxyvinyltransferase (EC 2.5.1.19). Genes: aroA (DFO65_103268, A0A366IN17)
  3-phosphoshikimate + phosphoenolpyruvate = 5-O-(1-carboxyvinyl)-3-phosphoshikimate + phosphate [RHEA:21256]
Step 7 of 7: chorismate synthase (EC 4.2.3.5). Genes: aroC (DFO65_107150, A0A366IGX4)
  5-O-(1-carboxyvinyl)-3-phosphoshikimate = chorismate + phosphate [RHEA:21020]
